MapMan bin: Protein biosynthesis > organelle machinery > peptide deformylation
Species: Oryza sativa Kitaake
Database: MapMan bin assignment (PLAZA 5.0)
Identifier: 17.7.6
Parent bin: Protein biosynthesis > organelle machinery
Child terms with annotated genes: Protein biosynthesis > organelle machinery > peptide deformylation > formylmethionine deformylase (PDF) (3)

Protein biosynthesis > organelle machinery > peptide deformylation > formylmethionine deformylase (PDF) (3):
OsKitaake01g255201 OsKitaake01g207700 OsKitaake01g255800
